Organism: Sphingomonas lutea. Proteins placed by automatic annotation (unreviewed entries).

Sub-pathway: L-valine from pyruvate
Step 2 of 4: ketol-acid reductoisomerase (NADP(+)) (EC 1.1.1.86); ketol-acid reductoisomerase [NAD(P)(+)] (EC 1.1.1.383). Genes: ilvC (H9L13_06940, A0A7G9SF41)
  (2R)-2,3-dihydroxy-3-methylbutanoate + NADP(+) = (2S)-2-acetolactate + NADPH + H(+) [RHEA:22068]
Step 4 of 4: branched-chain-amino-acid transaminase (EC 2.6.1.42). Genes: ilvE (H9L13_09570, A0A7G9SGC2)
  L-leucine + 2-oxoglutarate = 4-methyl-2-oxopentanoate + L-glutamate [RHEA:18321]
  L-isoleucine + 2-oxoglutarate = (S)-3-methyl-2-oxopentanoate + L-glutamate [RHEA:24801]
  L-valine + 2-oxoglutarate = 3-methyl-2-oxobutanoate + L-glutamate [RHEA:24813]

Pathway: L-valine biosynthesis (amino-acid biosynthesis) in Sphingomonas lutea.
